Organism: Niveibacterium microcysteis HC41, genome GCF_017161445.1 (Betaproteobacteria); 14 of 15 orthologous groups of one pathway present.

- NuoB, NADH:ubiquinone oxidoreductase 20 kD subunit (chain B) or related Fe-S oxidoreductase (COG0377; EC 7.1.1.2): JY500_RS12725 (WP_172199023.1, 158 aa)
- NuoD, NADH:ubiquinone oxidoreductase 49 kD subunit (chain D) (COG0649; EC 7.1.1.2): JY500_RS12715 (WP_206252896.1, 417 aa)
- NuoK, NADH:ubiquinone oxidoreductase subunit 11 or 4L (chain K) (COG0713; EC 7.1.1.2): JY500_RS12680 (WP_172199050.1, 101 aa)
- NuoA, NADH:ubiquinone oxidoreductase subunit 3 (chain A) (COG0838; EC 7.1.1.2): JY500_RS12730 (WP_172199020.1, 124 aa)
- NuoJ, NADH:ubiquinone oxidoreductase subunit 6 (chain J) (COG0839; EC 7.1.1.2): JY500_RS12685 (WP_206252890.1, 201 aa)
- NuoC, NADH:ubiquinone oxidoreductase 27 kD subunit (chain C) (COG0852; EC 7.1.1.2): JY500_RS12720 (WP_172199026.1, 201 aa)
- NuoH, NADH:ubiquinone oxidoreductase subunit 1 (chain H) (COG1005; EC 7.1.1.2): JY500_RS12695 (WP_172199041.1, 349 aa)
- NuoN, NADH:ubiquinone oxidoreductase subunit 2 (chain N) (COG1007; EC 7.1.1.2): JY500_RS12665 (WP_206252882.1, 495 aa)
- NuoM, NADH:ubiquinone oxidoreductase subunit 4 (chain M) (COG1008; EC 7.1.1.2): JY500_RS12670 (WP_172199056.1, 493 aa)
- NuoL, Membrane H+-translocase/NADH:ubiquinone oxidoreductase subunit 5 (chain L)/Multisubunit Na+/H+ antiporter, MnhA subunit (COG1009; EC 7.1.1.2): JY500_RS04910 (WP_206255244.1, 479 aa), JY500_RS05650 (WP_206255415.1, 913 aa), JY500_RS12675 (WP_206252888.1, 670 aa), JY500_RS14105 (WP_206253355.1, 525 aa)
- NuoG, NADH dehydrogenase/NADH:ubiquinone oxidoreductase 75 kD subunit (chain G) (COG1034; EC 7.1.1.2): JY500_RS10485 (WP_206256309.1, 241 aa), JY500_RS10495 (WP_172199886.1, 236 aa), JY500_RS12700 (WP_206252892.1, 773 aa)
- NuoI, Formate hydrogenlyase subunit 6/NADH:ubiquinone oxidoreductase 23 kD subunit (chain I) (COG1143; EC 7.1.1.2): JY500_RS02990 (WP_172201007.1, 83 aa), JY500_RS04890 (WP_172203593.1, 178 aa), JY500_RS12690 (WP_172199044.1, 162 aa), JY500_RS18900 (WP_206256546.1, 271 aa)
- NuoF, NADH:ubiquinone oxidoreductase, NADH-binding 51 kD subunit (chain F) (COG1894; EC 7.1.1.2): JY500_RS10480 (WP_206256308.1, 596 aa), JY500_RS10490 (WP_206256310.1, 596 aa), JY500_RS12705 (WP_206252893.1, 436 aa)
- NuoE, NADH:ubiquinone oxidoreductase 24 kD subunit (chain E) (COG1905; EC 7.1.1.2): JY500_RS10480 (WP_206256308.1, 596 aa), JY500_RS10490 (WP_206256310.1, 596 aa), JY500_RS12710 (WP_206252895.1, 158 aa)
Not found in this genome: NDUFA12 (COG3761)

Pathway or system: NADH dehydrogenase.
